PpGpp biosynthesis in Clostridium pasteurianum DSM 525 = ATCC 6013

Class: Purine metabolism. Proteins placed by automatic annotation (unreviewed entries).

Sub-pathway: ppGpp from GTP
Step 1 of 2: GTP diphosphokinase (EC 2.7.6.5). Genes: relA (CLPA_c22200, A0A0H3JA65)
  GTP + ATP = guanosine 3'-diphosphate 5'-triphosphate + AMP [RHEA:22088]

Not placed at a step:
Other members. Genes: CLPA_c12830 (A0A0H3J651), CLPA_c30380 (A0A0H3J6M6)
